Vitamin B6 metabolism in Clostridium saccharolyticum WM1
Subsystem of AGORA2 Clostridium saccharolyticum WM1, a genome-scale metabolic model of Clostridium saccharolyticum WM1, version 2.01. It holds 10 reactions and 7 genes.

1. Erythrose 4-phosphate dehydrogenase (E4PD), EC 1.2.1.72
   D-Erythrose 4-phosphate + Water + Nicotinamide adenine dinucleotide ⇌ 4-Phospho-D-erythronate + 2 proton + Nicotinamide adenine dinucleotide - reduced  (cytosol)
   Genes: CLOSA_RS04295
   MetaNetX MNXR1822

2. Pyridoxine biosynthesis glutamine amidotransferase (PLPS), EC 2.4.2.-
   Glyceraldehyde 3-phosphate + L-glutamine + D-ribulose 5-phosphate(2-) → L-glutamate + 3 Water + proton + hydrogenphosphate + Pyridoxal 5-phosphate  (cytosol)
   Genes: CLOSA_RS16885 or CLOSA_RS16890
   MetaNetX MNXR79873

3. O-Phospho-4-hydroxy-L-threonine:2-oxoglutarate aminotransferase (OHPBAT), EC 2.6.1.52
   L-glutamate + 2-Oxo-3-hydroxy-4-phosphobutanoate ⇌ 2-Oxoglutarate + O-Phospho-4-hydroxy-L-threonine  (cytosol)
   Genes: CLOSA_RS18395
   MetaNetX MNXR32039

4. 4-Hydroxy-L-threonine synthase (4HTHRS), EC 4.2.3.1
   Water + O-Phospho-4-hydroxy-L-threonine → 4-Hydroxy-L-threonine + hydrogenphosphate  (cytosol)
   Genes: CLOSA_RS02405
   MetaNetX MNXR239

5. Pyridoxamine Kinase (PYDAMK), EC 2.7.1.35
   ATP + Pyridoxamine → ADP + proton + Pyridoxamine 5-phosphate  (cytosol)
   Genes: CLOSA_RS10675
   Rhea 25107; KEGG R02493; MetaNetX MNXR103357

6. Pyridoxamine 5-Phosphate Oxidase (PYAM5POr), EC 1.4.3.5
   Water + O2 + Pyridoxamine 5-phosphate → Hydrogen peroxide + Ammonium + Pyridoxal 5-phosphate  (cytosol)
   Genes: CLOSA_RS19270
   MetaNetX MNXR84084

7. Pyridoxal Kinase (PYDXK), EC 2.7.1.35
   ATP + Pyridoxal → ADP + proton + Pyridoxal 5-phosphate  (cytosol)
   Genes: CLOSA_RS10675
   Rhea 10227; KEGG R00174; MetaNetX MNXR103361

8. Pyridoxine Kinase (PYDXNK), EC 2.7.1.35
   ATP + Pyridoxine → ADP + proton + Pyridoxine 5-phosphate  (cytosol)
   Genes: CLOSA_RS10675
   Rhea 25111; KEGG R01909; MetaNetX MNXR103362

9. Pyridoxine 5-Phosphate Oxidase (PDX5PO), EC 1.4.3.5
   O2 + Pyridoxine 5-phosphate → Hydrogen peroxide + Pyridoxal 5-phosphate  (cytosol)
   Genes: CLOSA_RS19270
   MetaNetX MNXR4138

10. pyridoxine 5-phosphate oxidase (anaerboic (PDX5PO2), EC 1.4.3.5
   Nicotinamide adenine dinucleotide + Pyridoxine 5-phosphate → proton + Nicotinamide adenine dinucleotide - reduced + Pyridoxal 5-phosphate  (cytosol)